AGORA2 Collinsella aerofaciens ERR2230122: Peptide metabolism
Organism: Collinsella aerofaciens ERR2230122
18 reactions and 5 genes.

reaction | equation | compartment | EC | gene rule | PMID
ALAASP1c: Hydrolysis of L-alanyl-L-aspartate | L-alanyl-L-aspartate + H2O ⇌ L-alanine + L-aspartate | cytosol | 3.4.11.23 | (ERR2230122.contigs.RAST.CDS.1291 or ERR2230122.contigs.RAST.CDS.765) or (ERR2230122.contigs.RAST.CDS.921 or ERR2230122.contigs.RAST.CDS.1566) or ERR2230122.contigs.RAST.CDS.188 | -
ALAGLN1c: Hydrolysis of L-alanyl-L-glutamine | L-alanyl-L-glutamine + H2O ⇌ L-alanine + L-glutamine | cytosol | 3.4.11.23 | (ERR2230122.contigs.RAST.CDS.765 or ERR2230122.contigs.RAST.CDS.1291) or (ERR2230122.contigs.RAST.CDS.921 or ERR2230122.contigs.RAST.CDS.1566) or ERR2230122.contigs.RAST.CDS.188 | -
ALAGLU1c: Hydrolysis of L-alanyl-L-glutamate | L-alanyl-L-glutamate + H2O ⇌ L-alanine + L-glutamate | cytosol | 3.4.11.23 | (ERR2230122.contigs.RAST.CDS.765 or ERR2230122.contigs.RAST.CDS.1291) or (ERR2230122.contigs.RAST.CDS.1566 or ERR2230122.contigs.RAST.CDS.921) or ERR2230122.contigs.RAST.CDS.188 | -
ALAGLY1c: Hydrolysis of L-alanylglycine | L-alanylglycine + H2O ⇌ L-alanine + Glycine | cytosol | 3.4.11.23 | (ERR2230122.contigs.RAST.CDS.1291 or ERR2230122.contigs.RAST.CDS.765) or (ERR2230122.contigs.RAST.CDS.1566 or ERR2230122.contigs.RAST.CDS.921) or ERR2230122.contigs.RAST.CDS.188 | -
ALAHIS1c: Hydrolysis of L-alanyl-L-histidine | L-alanyl-L-histidine + H2O ⇌ L-alanine + L-histidine | cytosol | 3.4.11.23 | (ERR2230122.contigs.RAST.CDS.765 or ERR2230122.contigs.RAST.CDS.1291) or (ERR2230122.contigs.RAST.CDS.921 or ERR2230122.contigs.RAST.CDS.1566) or ERR2230122.contigs.RAST.CDS.188 | -
ALALEU1c: Hydrolysis of L-alanyl-L-leucine | L-alanyl-L-leucine + H2O ⇌ L-alanine + L-leucine | cytosol | 3.4.11.23 | (ERR2230122.contigs.RAST.CDS.1291 or ERR2230122.contigs.RAST.CDS.765) or (ERR2230122.contigs.RAST.CDS.921 or ERR2230122.contigs.RAST.CDS.1566) or ERR2230122.contigs.RAST.CDS.188 | -
ALATHR1c: Hydrolysis of L-alanyl-L-threonine | L-alanyl-L-threonine + H2O ⇌ L-alanine + L-threonine | cytosol | 3.4.11.23 | (ERR2230122.contigs.RAST.CDS.1291 or ERR2230122.contigs.RAST.CDS.765) or (ERR2230122.contigs.RAST.CDS.921 or ERR2230122.contigs.RAST.CDS.1566) or ERR2230122.contigs.RAST.CDS.188 | -
METALA1c: Hydrolysis of L-methionyl-L-alanine | H2O + L-methionyl-L-alanine ⇌ L-alanine + L-methionine | cytosol | 3.4.11.23 | (ERR2230122.contigs.RAST.CDS.765 or ERR2230122.contigs.RAST.CDS.1291) or (ERR2230122.contigs.RAST.CDS.921 or ERR2230122.contigs.RAST.CDS.1566) or ERR2230122.contigs.RAST.CDS.188 | -
GLYMET1c: Hydrolysis of Glycyl-L-methionine | Glycyl-L-methionine + H2O ⇌ Glycine + L-methionine | cytosol | 3.4.11.23 | (ERR2230122.contigs.RAST.CDS.1291 or ERR2230122.contigs.RAST.CDS.765) or (ERR2230122.contigs.RAST.CDS.921 or ERR2230122.contigs.RAST.CDS.1566) or ERR2230122.contigs.RAST.CDS.188 | -
GLYASN1c: Hydrolysis of Glycyl-L-asparagine | Glycyl-L-asparagine + H2O ⇌ L-asparagine + Glycine | cytosol | 3.4.11.23 | (ERR2230122.contigs.RAST.CDS.765 or ERR2230122.contigs.RAST.CDS.1291) or (ERR2230122.contigs.RAST.CDS.1566 or ERR2230122.contigs.RAST.CDS.921) or ERR2230122.contigs.RAST.CDS.188 | -
GLYASP1c: Hydrolysis of Glycyl-L-aspartate | Glycyl-L-aspartate + H2O ⇌ L-aspartate + Glycine | cytosol | 3.4.11.23 | (ERR2230122.contigs.RAST.CDS.1291 or ERR2230122.contigs.RAST.CDS.765) or (ERR2230122.contigs.RAST.CDS.1566 or ERR2230122.contigs.RAST.CDS.921) or ERR2230122.contigs.RAST.CDS.188 | -
GLYGLN1c: Hydrolysis of Glycyl-L-glutamine | Glycyl-L-glutamine + H2O ⇌ L-glutamine + Glycine | cytosol | 3.4.11.23 | (ERR2230122.contigs.RAST.CDS.765 or ERR2230122.contigs.RAST.CDS.1291) or (ERR2230122.contigs.RAST.CDS.921 or ERR2230122.contigs.RAST.CDS.1566) or ERR2230122.contigs.RAST.CDS.188 | -
GLYGLU1c: Hydrolysis of Glycyl-L-glutamate | Glycyl-L-glutamate + H2O ⇌ L-glutamate + Glycine | cytosol | 3.4.11.23 | (ERR2230122.contigs.RAST.CDS.1291 or ERR2230122.contigs.RAST.CDS.765) or (ERR2230122.contigs.RAST.CDS.921 or ERR2230122.contigs.RAST.CDS.1566) or ERR2230122.contigs.RAST.CDS.188 | -
GLYLEUHYDROc: Hydrolysis of Glycylleucine | Glycylleucine + H2O ⇌ Glycine + L-leucine | cytosol | 3.4.11.2 | (ERR2230122.contigs.RAST.CDS.765 or ERR2230122.contigs.RAST.CDS.1291) or (ERR2230122.contigs.RAST.CDS.921 or ERR2230122.contigs.RAST.CDS.1566) or ERR2230122.contigs.RAST.CDS.188 | -
GLYPHEHYc: Hydrolysis of Glycylphenylalanine | Glycylphenylalanine + H2O ⇌ Glycine + L-phenylalanine | cytosol | 3.4.11.2 | (ERR2230122.contigs.RAST.CDS.765 or ERR2230122.contigs.RAST.CDS.1291) or (ERR2230122.contigs.RAST.CDS.1566 or ERR2230122.contigs.RAST.CDS.921) or ERR2230122.contigs.RAST.CDS.188 | -
GLYPROPRO1c: Hydrolysis of Prolylglycine | Glycylproline + H2O ⇌ Glycine + L-proline | cytosol | 3.4.13.18 | (ERR2230122.contigs.RAST.CDS.765 or ERR2230122.contigs.RAST.CDS.1291) or (ERR2230122.contigs.RAST.CDS.1566 or ERR2230122.contigs.RAST.CDS.921) or ERR2230122.contigs.RAST.CDS.188 | -
GLYTYR1c: Hydrolysis of Glycyl-L-tyrosine | Glycyl-L-tyrosine + H2O ⇌ Glycine + L-tyrosine | cytosol | 3.4.11.23 | (ERR2230122.contigs.RAST.CDS.1291 or ERR2230122.contigs.RAST.CDS.765) or (ERR2230122.contigs.RAST.CDS.1566 or ERR2230122.contigs.RAST.CDS.921) or ERR2230122.contigs.RAST.CDS.188 | -
AMPTASEGC: Gly-Cys aminopeptidase | Gly-Cys + H2O → L-cysteine + Glycine | cytosol | - | (ERR2230122.contigs.RAST.CDS.1291 or ERR2230122.contigs.RAST.CDS.765) or (ERR2230122.contigs.RAST.CDS.921 or ERR2230122.contigs.RAST.CDS.1566) or ERR2230122.contigs.RAST.CDS.188 | -

Genes: ERR2230122.contigs.RAST.CDS.1291, ERR2230122.contigs.RAST.CDS.765, ERR2230122.contigs.RAST.CDS.921, ERR2230122.contigs.RAST.CDS.1566, ERR2230122.contigs.RAST.CDS.188